MapMan bin: RNA processing > pre-RNA splicing > U2-type-intron-specific major spliceosome > U2 small nuclear ribonucleoprotein particle (snRNP) > snRNP-associated protein (SR140)
Species: Physcomitrium patens
Database: MapMan bin assignment (MapMan store resource 542)
Identifier: 16.1.1.2.9
Parent bin: RNA processing > pre-RNA splicing > U2-type-intron-specific major spliceosome > U2 small nuclear ribonucleoprotein particle (snRNP)

Genes assigned to this bin (3):
- pp3c24_10060v3.1
- pp3c23_11510v3.1
- pp3c24_10090v3.1
